Leukotriene B4 biosynthesis in Melanocharis versteri

Class: Lipid metabolism. Proteins placed by automatic annotation (unreviewed entries).

Member: leukotriene-A4 hydrolase (EC 3.3.2.6). Genes: Lta4h (MELVER_R09124, A0A7K7ZRX1)
  leukotriene A4 + H2O = leukotriene B4 [RHEA:22324]
